UMP biosynthesis via salvage pathway in Aequorivita sublithincola DSM 14238

Class: Pyrimidine metabolism. Proteins placed by automatic annotation (unreviewed entries).

Sub-pathway: UMP from uridine
Step 1 of 1: uridine/cytidine kinase (EC 2.7.1.48). Genes: Aeqsu_2507 (I3YY96)
  cytidine + ATP = CMP + ADP + H(+) [RHEA:24674]
  uridine + ATP = UMP + ADP + H(+) [RHEA:16825]
